One subsystem of EMBL GEMs Desulfatirhabdium butyrativorans DSM 18734, a genome-scale metabolic model of Desulfatirhabdium butyrativorans DSM 18734: 5 reactions and 4 genes.
The model file names no subsystems; reactions are grouped by the subsystem or pathway that their identifiers have in BiGG, VMH, KEGG or MetaCyc, so a group may be only a fragment of its pathway.

1. Lysine oxygenase, EC 1.13.12.2
   L-Lysine + O2 => CO2 + H+ + H2O + 5-Aminopentanamide  (cytosol)

2. APENTAMAH, EC 3.5.1.30
   H2O + 5-Aminopentanamide => 5-Aminopentanoate + Ammonia  (cytosol)
   Genes: WP_051328298.1

3. 5-aminopentanoate:2-oxoglutarate aminotransferase, EC 2.6.1.48
   2-Oxoglutarate + 5-Aminopentanoate <=> L-Glutamate + 5-Oxopentanoate  (cytosol)
   Genes: WP_028324135.1

4. Glutarate-semialdehyde:NAD+ oxidoreductase, EC 1.2.1.20
   H2O + NAD+ + 5-Oxopentanoate => 2 H+ + NADH + Glutarate  (cytosol)
   Genes: WP_028324685.1

5. Glutaryl-CoA synthetase, EC 6.2.1.6
   ATP + CoA + Glutarate => ADP + Phosphate + Glutaryl-CoA  (cytosol)
   Genes: WP_028325431.1

Subsystem: Lysine metabolism